One subsystem of Path2Models BMID000000142644, a genome-scale metabolic model of Cycloclasticus sp. (strain P1): 42 reactions and 38 genes.
The model assigns no subsystems; reactions are grouped by the KEGG pathway of their KEGG reaction, so a group may be only a fragment of its pathway. Arrows are two-way because the pipeline did not curate directions.

1. ATP:UMP phosphotransferase, EC 2.7.4.14, 2.7.4.22, 2.7.4.25, 2.7.4.4
   UDP + ADP ⇌ ATP + UMP(2-)  (intracellular)
   Genes: Q91_1012 or Q91_0689

2. UMP:diphosphate phospho-alpha-D-ribosyltransferase, EC 2.4.2.9
   uracil + 5-phosphoribosyl diphosphate ⇌ diphosphate(3-) + UMP(2-)  (intracellular)
   Genes: Q91_2150

3. Orotidine-5'-phosphate:diphosphate phospho-alpha-D-ribosyl-transferase, EC 2.4.2.10
   orotate + 5-phosphoribosyl diphosphate ⇌ diphosphate(3-) + orotidine 5'-phosphate(3-)  (intracellular)
   Genes: Q91_1840

4. orotidine-5'-phosphate carboxy-lyase (UMP-forming), EC 4.1.1.23
   H(+) + orotidine 5'-phosphate(3-) ⇌ CO(2) + UMP(2-)  (intracellular)
   Genes: Q91_0625

5. Uridine 5'-monophosphate phosphohydrolase, EC 3.1.3.1, 3.1.3.2, 3.1.3.25, 3.1.3.31, 3.1.3.5, 3.1.4.16
   H2O + UMP(2-) ⇌ uridine + phosphate  (intracellular)
   Genes: Q91_1037 or Q91_1520

6. UDP-glucose glucophosphohydrolase, EC 3.6.1.45, 3.6.1.8, 3.6.1.9
   H2O + UDP-D-glucose(2-) ⇌ 2 H(+) + UMP(2-) + alpha-D-glucose 1-phosphate(2-)  (intracellular)
   Genes: Q91_1352

7. Uridine triphosphate pyrophosphohydrolase, EC 3.1.3.31, 3.1.4.1, 3.6.1.19, 3.6.1.23, 3.6.1.8, 3.6.1.9
   H(+) + diphosphate(3-) + UMP(2-) ⇌ UTP (3-) + H2O  (intracellular)
   Genes: Q91_1352 or Q91_1837

8. UTP:RNA uridylyltransferase, EC 2.7.7.48, 2.7.7.52, 2.7.7.6
   diphosphate(3-) + A 3'-phosphopolynucleotide ⇌ UTP (3-) + A 3'-phosphopolynucleotide  (intracellular)
   Genes: Q91_1691 or Q91_1721 or Q91_1722 or Q91_1832

9. polyribonucleotide:phosphate uridylyltransferase, EC 2.7.7.8
   UDP + A 3'-phosphopolynucleotide ⇌ A 3'-phosphopolynucleotide + phosphate  (intracellular)
   Genes: Q91_1574

10. CTP:RNA cytidylyltransferase (DNA-directed), EC 2.7.7.48, 2.7.7.6
   A 3'-phosphopolynucleotide + CTP(3-) ⇌ diphosphate(3-) + A 3'-phosphopolynucleotide  (intracellular)
   Genes: Q91_1691 or Q91_1721 or Q91_1722 or Q91_1832

11. polyribonucleotide:phosphate cytidylyltransferase, EC 2.7.7.8
   CDP + A 3'-phosphopolynucleotide ⇌ A 3'-phosphopolynucleotide + phosphate  (intracellular)
   Genes: Q91_1574

12. Deoxycytidine triphosphate:DNA deoxynucleotidyltransferase (DNA-directed), EC 2.7.7.7
   diphosphate(3-) + DNA ⇌ dCTP(3-) + DNA  (intracellular)
   Genes: Q91_0002 or Q91_0199 or Q91_0397 or Q91_0956 or Q91_1025 or Q91_1363 or Q91_1566 or Q91_1662

13. ATP:dCDP phosphotransferase, EC 2.7.4.6
   H(+) + ATP + dCDP ⇌ dCTP(3-) + ADP  (intracellular)
   Genes: Q91_0604

14. dCTP aminohydrolase, EC 3.5.4.13, 3.5.4.14
   H(+) + H2O + dCTP(3-) ⇌ NH4(+) + dUTP(3-)  (intracellular)
   Genes: Q91_0159

15. dUTP nucleotidohydrolase, EC 3.6.1.19, 3.6.1.23
   H2O + dUTP(3-) ⇌ H(+) + diphosphate(3-) + dUMP  (intracellular)
   Genes: Q91_1912 or Q91_1837

16. ATP:dUMP phosphotransferase, EC 2.7.4.14, 2.7.4.22, 2.7.4.25, 2.7.4.4, 2.7.4.9, 2.7.4.-
   dUDP + ADP ⇌ dUMP + ATP  (intracellular)
   Genes: Q91_1364

17. 5,10-Methylenetetrahydrofolate:dUMP C-methyltransferase, EC 2.1.1.45
   (6R)-5,10-methylenetetrahydrofolate + dUMP ⇌ dTMP + dihydrofolate(2-)  (intracellular)
   Genes: Q91_1879

18. ATP:dTMP phosphotransferase, EC 2.7.4.12, 2.7.4.9
   dTDP + ADP ⇌ dTMP + ATP  (intracellular)
   Genes: Q91_1364

19. Thymidylate 5'-phosphohydrolase, EC 3.1.3.35, 3.1.3.5
   H2O + dTMP ⇌ thymidine + phosphate  (intracellular)
   Genes: Q91_1037 or Q91_1520

20. deoxythymidine triphosphate:DNA deoxynucleotidyltransferase (DNA-directed), EC 2.7.7.7
   diphosphate(3-) + DNA ⇌ dTTP(3-) + DNA  (intracellular)
   Genes: Q91_0002 or Q91_0199 or Q91_0397 or Q91_0956 or Q91_1025 or Q91_1363 or Q91_1566 or Q91_1662

21. ATP:dTDP phosphotransferase, EC 2.7.4.6
   H(+) + dTDP + ATP ⇌ dTTP(3-) + ADP  (intracellular)
   Genes: Q91_0604

22. CTP diphosphohydrolase (diphosphate-forming), EC 3.6.1.-, 3.6.1.19, 3.6.1.8
   H2O + CTP(3-) ⇌ H(+) + diphosphate(3-) + CMP  (intracellular)
   Genes: Q91_1352

23. ATP:dUDP phosphotransferase, EC 2.7.4.6
   H(+) + ATP + dUDP ⇌ dUTP(3-) + ADP  (intracellular)
   Genes: Q91_0604

24. CTP aminohydrolase, EC 3.5.4.13
   H(+) + H2O + CTP(3-) ⇌ UTP (3-) + NH4(+)  (intracellular)
   Genes: Q91_0159

25. UTP:ammonia ligase (ADP-forming), EC 6.3.4.2
   2 H(+) + CTP(3-) + ADP + phosphate ⇌ UTP (3-) + NH4(+) + ATP  (intracellular)
   Genes: Q91_1028

26. ATP:UDP phosphotransferase, EC 2.7.4.6
   H(+) + UDP + ATP ⇌ UTP (3-) + ADP  (intracellular)
   Genes: Q91_0604

27. UTP:L-glutamine amido-ligase (ADP-forming), EC 6.3.4.2
   2 H(+) + CTP(3-) + ADP + L-glutamate + phosphate ⇌ UTP (3-) + H2O + ATP + L-glutamine zwitterion  (intracellular)
   Genes: Q91_1028

28. hydrogen-carbonate:L-glutamine amido-ligase (ADP-forming, carbamate-phosphorylating), EC 6.3.5.5
   H2O + 2 ATP + L-glutamine zwitterion + bicarbonate ⇌ 2 H(+) + carbamoyl phosphate(2-) + 2 ADP + L-glutamate + phosphate  (intracellular)
   Genes: Q91_1454 or Q91_1455

29. carbamoyl-phosphate:L-aspartate carbamoyltransferase, EC 2.1.3.2
   H(+) + N-carbamoyl-L-aspartate(2-) + phosphate ⇌ carbamoyl phosphate(2-) + L-aspartate(1-)  (intracellular)
   Genes: Q91_2149

30. (S)-dihydroorotate:fumarate oxidoreductase, EC 1.3.98.1
   orotate + succinate(2-) ⇌ (S)-dihydroorotate + fumarate(2-)  (intracellular)
   Genes: Q91_0030

31. (S)-dihydroorotate amidohydrolase, EC 3.5.2.3
   H2O + (S)-dihydroorotate ⇌ H(+) + N-carbamoyl-L-aspartate(2-)  (intracellular)
   Genes: Q91_0288 or Q91_2148

32. (S)-dihydroorotate:quinone oxidoreductase, EC 1.3.5.2
   orotate + a quinol ⇌ a quinone + (S)-dihydroorotate  (intracellular)
   Genes: Q91_0030

33. (S)-dihydroorotate:NAD+ oxidoreductase, EC 1.3.1.14, 1.3.3.2, 1.3.99.11
   H(+) + NADH(2-) + orotate ⇌ (S)-dihydroorotate + NAD(+)  (intracellular)
   Genes: Q91_0030

34. ATP:CDP phosphotransferase, EC 2.7.4.3, 2.7.4.6
   H(+) + CDP + ATP ⇌ CTP(3-) + ADP  (intracellular)
   Genes: Q91_0604

35. ATP:CMP phosphotransferase, EC 2.7.4.14, 2.7.4.25, 2.7.4.3
   CDP + ADP ⇌ ATP + CMP  (intracellular)
   Genes: Q91_0689

36. Cytidine-5'-monophosphate phosphohydrolase, EC 3.1.3.1, 3.1.3.2, 3.1.3.5
   H2O + CMP ⇌ cytidine + phosphate  (intracellular)
   Genes: Q91_1037 or Q91_1520

37. 2'-Deoxyuridine 5'-diphosphate:oxidized-thioredoxin 2'-oxidoreductase, EC 1.17.4.1
   thioredoxin + UDP ⇌ thioredoxin disulfide + H2O + dUDP  (intracellular)
   Genes: Q91_0895 or Q91_0918 or Q91_0919

38. NADPH:oxidized-thioredoxin oxidoreductase, EC 1.6.4.5, 1.8.1.9
   H(+) + thioredoxin disulfide + NADPH ⇌ thioredoxin + NADP(+)  (intracellular)
   Genes: Q91_1159

39. 2'-Deoxycytidine diphosphate:oxidized-thioredoxin 2'-oxidoreductase, EC 1.17.4.1
   thioredoxin + CDP ⇌ thioredoxin disulfide + H2O + dCDP  (intracellular)
   Genes: Q91_0895 or Q91_0918 or Q91_0919

40. ATP:dCMP phosphotransferase, EC 2.7.4.14, 2.7.4.25, 2.7.4.-
   dCDP + ADP ⇌ dCMP(2-) + ATP  (intracellular)
   Genes: Q91_0689

41. 2'-Deoxycytidine 5'-monophosphate phosphohydrolase, EC 3.1.3.-, 3.1.3.5
   H2O + dCMP(2-) ⇌ 2'-deoxycytidine + phosphate  (intracellular)
   Genes: Q91_1037 or Q91_1520

42. dCDP nucleotidohydrolase, EC 3.6.1.12, 3.6.1.15, 3.6.1.19, 3.6.1.6, 3.6.1.9
   H2O + dCDP ⇌ H(+) + dCMP(2-) + phosphate  (intracellular)
   Genes: Q91_0689

Genes: Q91_0895, Q91_0918, Q91_0919, Q91_1012, Q91_0689, Q91_1454, Q91_1455, Q91_2149, Q91_0288, Q91_2148, Q91_0030, Q91_1840, Q91_1574, Q91_1691, Q91_1721, Q91_1722, Q91_1832, Q91_0604, Q91_0159, Q91_1028, Q91_2150, Q91_1037, Q91_1520, Q91_1159, Q91_0002, Q91_0199, Q91_0397, Q91_0956, Q91_1025, Q91_1363, Q91_1566, Q91_1662, Q91_1912, Q91_1837, Q91_1364, Q91_1879, Q91_0625, Q91_1352

Subsystem: Pyrimidine metabolism